Organism: Agrobacterium bohemicum. Proteins placed by automatic annotation (unreviewed entries).

Member: lipid IVA 3-deoxy-D-manno-octulosonic acid transferase (EC 2.4.99.12). Genes: ATO67_10975 (A0A135NZH4)
  lipid IVA (E. coli) + CMP-3-deoxy-beta-D-manno-octulosonate = alpha-Kdo-(2->6)-lipid IVA (E. coli) + CMP + H(+) [RHEA:28066]

Pathway: LPS core biosynthesis (bacterial outer membrane biogenesis) in Agrobacterium bohemicum.
